Organism: Lotus japonicus
Source: MapMan bin assignment (PLAZA 5.0)

Genes assigned to this bin (1):
- Lj3g0019605

MapMan bin: Photosynthesis > photophosphorylation > photosystem II > PS-II complex > oxygen-evolving center (OEC) extrinsic components > component OEC16/PsbQ
Identifier: 1.1.1.2.2.3
Parent bin: Photosynthesis > photophosphorylation > photosystem II > PS-II complex > oxygen-evolving center (OEC) extrinsic components
